DNA replication in Halioglobus maricola

Class: Genetic information processing. Proteins placed by automatic annotation (unreviewed entries).

Member: ribonucleoside-diphosphate reductase (EC 1.17.4.1). Genes: EY643_15480 (A0A5P9NM98), EY643_15485 (A0A5P9NMG6)
  a 2'-deoxyribonucleoside 5'-diphosphate + [thioredoxin]-disulfide + H2O = a ribonucleoside 5'-diphosphate + [thioredoxin]-dithiol [RHEA:23252]
